A KEGG organism pathway
Organism: Xenorhabdus bovienii CS03 (Prokaryotes > Bacteria > Enterobacteria > Xenorhabdus)
The steps and any description are KEGG's general ones. This genome's genes are matched to them by orthology.

Genes
  secY (XBW1_4577): Preprotein translocase subunit secY [K03076]
  secE (XBW1_0403): Preprotein translocase subunit secE [K03073]
  secG (XBW1_4417): Protein-export membrane protein secG [K03075]
  secD (XBW1_0978): Protein-export membrane protein secD [K03072]
  secF (XBW1_0977): Protein-export membrane protein secF [K03074]
  XBW1_0979: conserved protein of unknown function [K03210]
  oxaA (XBW1_4773): Inner membrane protein oxaA [K03217]
  secA (XBW1_3902): Protein translocase subunit secA [K03070; EC 7.4.2.8]
  secB (XBW1_4679): Protein-export protein secB [K03071]
  secM (XBW1_3903): Secretion monitor [K13301]
  ffh (XBW1_3639): Signal recognition particle protein [K03106; EC 3.6.5.4]
  XBW1_misc_RNA_32: SRP_bact [K01983]
  ftsY (XBW1_0471): Cell division protein ftsY [K03110]
  tatA (XBW1_4073): Sec-independent protein translocase protein tatA/E homolog [K03116]
  tatB (XBW1_4072): Involved in membrane translocation of periplasmic proteins that preserves folded structures and bound ligands [K03117]
  tatC (XBW1_4071): Sec-independent protein translocase protein tatC [K03118]
  lepB (XBW1_1670): Signal peptidase I [K03100; EC 3.4.21.89]
  lspA (XBW1_1061): Lipoprotein signal peptidase [K03101; EC 3.4.23.36]

Name of this pathway: Protein export - Xenorhabdus bovienii CS03
KEGG pathway xbv03060
Class: Genetic Information Processing > Folding, sorting and degradation

The protein export is the active transport of proteins from the cytoplasm to the exterior of the cell, or to the periplasmic compartment in Gram-negative bacteria. The sec dependent pathway is the general protein export system that transports newly synthesized proteins into or across the cell membrane. The translocation channel is formed from a conserved trimeric membrane protein complex, called the Sec61/SecY complex. The twin-arginine translocation (Tat) pathway is another protein transport system that transports folded proteins in bacteria, archaea, and chloroplasts. Many Tat systems comprise three functionally different membrane proteins, TatA, TatB, and TatC, but TatA and TatE seem to have overlapping functions, with TatA having by far the more important role.
